MapMan bin: Protein homeostasis > ubiquitin-proteasome system > ubiquitin-fold protein deconjugation > ubiquitin deconjugation > UBP deubiquitinase activities > deubiquitinase (UBP5/8-11)
Species: Secale cereale
Database: MapMan bin assignment (PLAZA 5.0)
Identifier: 19.2.3.1.1.3
Parent bin: Protein homeostasis > ubiquitin-proteasome system > ubiquitin-fold protein deconjugation > ubiquitin deconjugation > UBP deubiquitinase activities

Genes assigned to this bin (5):
- GWHGASIY001719
- GWHGASIY001720
- GWHGASIY008287
- GWHGASIY019816
- GWHGASIY024118
